Organism: Setaria italica
Source: MapMan bin assignment (PLAZA 5.0)

Genes assigned to this bin (1):
- Seita.2G384100

MapMan bin: Photosynthesis > photophosphorylation > chlororespiration > NADH dehydrogenase-like (NDH) complex > electron donor-binding subcomplex E > component NdhV
Identifier: 1.1.8.1.5.4
Parent bin: Photosynthesis > photophosphorylation > chlororespiration > NADH dehydrogenase-like (NDH) complex > electron donor-binding subcomplex E
